Organism: Chondromyces crocatus. Proteins placed by automatic annotation (unreviewed entries).

Sub-pathway: L-homocysteine from S-adenosyl-L-homocysteine
Step 1 of 1: adenosylhomocysteinase (EC 3.13.2.1). Genes: ahcY (CMC5_056070, A0A0K1EL54)
  S-adenosyl-L-homocysteine + H2O = L-homocysteine + adenosine [RHEA:21708]

Pathway: L-homocysteine biosynthesis (amino-acid biosynthesis) in Chondromyces crocatus.
